MapMan bin: RNA biosynthesis > RNA polymerase II-dependent transcription > transcription elongation > ELONGATOR transcription elongation complex > component ELP6
Species: Coffea canephora
Database: MapMan bin assignment (PLAZA 5.0)
Identifier: 15.3.5.2.6
Parent bin: RNA biosynthesis > RNA polymerase II-dependent transcription > transcription elongation > ELONGATOR transcription elongation complex

Genes assigned to this bin (1):
- Cc09_g02320
